Protein modification > lipidation > glycophosphatidylinositol (GPI) anchor addition > GPI pre-assembly > phosphoethanolamine transferase-I (PIG-N)
Medicago truncatula, MapMan bin assignment (PLAZA 5.0)

Identifier: 18.3.4.1.6
Parent bin: Protein modification > lipidation > glycophosphatidylinositol (GPI) anchor addition > GPI pre-assembly

Genes assigned to this bin (2):
- Medtr7g030060
- Medtr7g038700
